Prephenate biosynthesis in Desulfosporosinus acidiphilus SJ4

Class: Metabolic intermediate biosynthesis. Proteins placed by automatic annotation (unreviewed entries).

Sub-pathway: prephenate from chorismate
Step 1 of 1: chorismate mutase (EC 5.4.99.5). Genes: Desaci_1804 (I4D4R7)
  chorismate = prephenate [RHEA:13897]
